heparan sulfate biosynthesis in Undaria pinnatifida
Subsystem of phaeogem Undaria pinnatifida, a genome-scale metabolic model of Undaria pinnatifida. It holds 6 reactions and 21 genes.

reaction | equation | compartment | EC | gene rule | PMID
2.4.1.223-RXN | UDP-N-acetyl-α-D-glucosamine + a 3-O-[β-D-GlcA-(1→3)-β-D-Gal-(1→3)-β-D-Gal-(1→4)-β-D-Xyl]-[core protein] -> UDP + a 3-O-[α-D-GlcNAc-(1→4)-β-D-GlcA-(1→3)-β-D-Gal-(1→3)-β-D-Gal-(1→4)-β-D-Xyl]-[core protein] + H+ | cytosol | - | (UNPIN0104CG0130) or (UNPIN0855CG0070) | -
2.4.1.225-RXN: N-acetylglucosaminyl-proteoglycan 4-beta-glucuronosyltransferase | UDP-α-D-glucuronate + a 3-O-[α-D-GlcNAc-(1→4)-β-D-GlcA-(1→3)-β-D-Gal-(1→3)-β-D-Gal-(1→4)-β-D-Xyl]-[core protein] -> H+ + a 3-O-[β-D-GlcA-(1→3)-α-D-GlcNAc-(1→4)-β-D-GlcA-(1→3)-β-D-Gal-(1→3)-β-D-Gal-(1→4)-β-D-Xyl]-[core protein] + UDP | cytosol | - | (UNPIN0337CG0110) or (UNPIN0855CG0070) or (UNPIN0300CG0070 and UNPIN0300CG0090 and UNPIN0257CG0090 and UNPIN0300CG0060) or (UNPIN0104CG0130) or (UNPIN0699CG0070 and UNPIN0525CG0140) or (UNPIN0337CG0020) or (UNPIN0300CG0090) or (UNPIN0300CG0060) or (UNPIN0525CG0140) or (UNPIN0300CG0070) or (UNPIN0699CG0070) or (UNPIN0337CG0020 and UNPIN0337CG0110 and UNPIN0257CG0090 and UNPIN0300CG0070 and UNPIN0699CG0070 and UNPIN0525CG0140 and UNPIN0300CG0090 and UNPIN0300CG0060) or (UNPIN0699CG0070 and UNPIN0337CG0110 and UNPIN0525CG0140) | -
2.4.1.224-RXN: UDP-N-acetyl-D-glucosamine:beta-D-glucuronosyl-(1->4)-N-acetyl-alpha-D-glucosaminyl-proteoglycan 4-alpha-N-acetylglucosaminyltransferase | UDP-N-acetyl-α-D-glucosamine + a 3-O-[β-D-GlcA-(1→3)-α-D-GlcNAc-(1→4)-β-D-GlcA-(1→3)-β-D-Gal-(1→3)-β-D-Gal-(1→4)-β-D-Xyl]-[core protein] -> a 3-O-[α-D-GlcNAc-(1→4)-β-D-GlcA-(1→3)-α-D-GlcNAc-(1→4)-β-D-GlcA-(1→3)-β-D-Gal-(1→3)-β-D-Gal-(1→4)-β-D-Xyl]-[core protein] + UDP + H+ | cytosol | - | (UNPIN0337CG0110) or (UNPIN0855CG0070) or (UNPIN0300CG0070 and UNPIN0300CG0090 and UNPIN0257CG0090 and UNPIN0300CG0060) or (UNPIN0104CG0130) or (UNPIN0699CG0070 and UNPIN0525CG0140) or (UNPIN0337CG0020) or (UNPIN0300CG0090) or (UNPIN0300CG0060) or (UNPIN0525CG0140) or (UNPIN0300CG0070) or (UNPIN0699CG0070) or (UNPIN0337CG0020 and UNPIN0337CG0110 and UNPIN0257CG0090 and UNPIN0300CG0070 and UNPIN0699CG0070 and UNPIN0525CG0140 and UNPIN0300CG0090 and UNPIN0300CG0060) or (UNPIN0699CG0070 and UNPIN0337CG0110 and UNPIN0525CG0140) | -
2.8.2.23-RXN: 3'-phosphoadenylyl-sulfate:[heparan sulfate]-glucosamine 3-sulfotransferase | a heparan sulfate containing α-D-N-sulfoglucosamine + 3'-phosphoadenylyl-sulfate -> a [heparan sulfate] containing α-D-N-sulfoglucosamine 3-O-sulfate + adenosine 3',5'-bisphosphate + H+ | cytosol | - | (UNPIN0641CG0050) or (UNPIN0683CG0050 and UNPIN0713CG0010) or (UNPIN0572CG0030 and UNPIN0324CG0070) or (UNPIN0654CG0070) or (UNPIN0568CG0030 and UNPIN0568CG0040) | -
2.8.2.29-RXN: 3'-phosphoadenylyl-sulfate:[heparan sulfate]-glucosamine 3-sulfotransferase | a heparan sulfate containing α-D-N-sulfoglucosamine + 3'-phosphoadenylyl-sulfate -> a [heparan sulfate] containing α-D-N-sulfoglucosamine 3-O-sulfate + adenosine 3',5'-bisphosphate + H+ | cytosol | - | (UNPIN0024CG0110) or (UNPIN0024CG0120) or (UNPIN0024CG0160) | -
2.8.2.30-RXN: 3'-phosphoadenylyl-sulfate:[heparan sulfate]-glucosamine 3-sulfotransferase | a [heparan-sulfate]-containing 2-O-sulfo-α-L-iduronate + 3'-phosphoadenylyl-sulfate -> a [heparan sulfate] containing α-D-glucosamine 3-sulfate + adenosine 3',5'-bisphosphate + H+ | cytosol | - | (UNPIN0683CG0050 and UNPIN0713CG0010) or (UNPIN0654CG0070) or (UNPIN0572CG0030 and UNPIN0324CG0070) or (UNPIN0568CG0030 and UNPIN0568CG0040) | -